Beta-ketoadipate pathway in Paracoccus sphaerophysae

Class: Aromatic compound metabolism. Proteins placed by automatic annotation (unreviewed entries).

Sub-pathway: 5-oxo-4,5-dihydro-2-furylacetate from catechol
Step 3 of 3: muconolactone Delta-isomerase (EC 5.3.3.4). Genes: IC63_08295 (A0A099FBP7)
  (S)-muconolactone = (4,5-dihydro-5-oxofuran-2-yl)-acetate [RHEA:12348]
